Propanoate degradation in Pseudomonas endophytica

Class: Organic acid metabolism. Proteins placed by automatic annotation (unreviewed entries).

Member: aconitate hydratase (EC 4.2.1.3); 2-methylcitrate dehydratase (EC 4.2.1.79). Genes: prpD (AQS70_20450, A0A0Q0XW50)
  citrate = D-threo-isocitrate [RHEA:10336]
  (2S,3S)-2-methylcitrate = 2-methyl-cis-aconitate + H2O [RHEA:17725]
Member: aconitate hydratase (EC 4.2.1.3); 2-methylisocitrate dehydratase (EC 4.2.1.99). Genes: AQS70_16820 (A0A0Q1CBM3)
  citrate = D-threo-isocitrate [RHEA:10336]
  (2S,3R)-3-hydroxybutane-1,2,3-tricarboxylate = 2-methyl-cis-aconitate + H2O [RHEA:17941]
Member: methylisocitrate lyase (EC 4.1.3.30). Genes: prpB (AQS70_18575, A0A0Q0T607)
  (2S,3R)-3-hydroxybutane-1,2,3-tricarboxylate = pyruvate + succinate [RHEA:16809]
